Pyrimidine metabolism in Methanococcus aeolicus Nankai-3
Subsystem of KBase model GCF_000017185.1, a genome-scale metabolic model of Methanococcus aeolicus Nankai-3. It holds 24 reactions and 21 genes.
The model file names no subsystems; reactions are grouped by the subsystem or pathway that their identifiers have in BiGG, VMH, KEGG or MetaCyc, so a group may be only a fragment of its pathway.

1. ATP:CMP phosphotransferase, EC 2.7.4.14, 2.7.4.25
   ATP + CMP + H+ <-> ADP + CDP  (cytosol)
   Genes: cmk
   KEGG R00512

2. ATP:CDP phosphotransferase, EC 2.7.4.6
   ATP + CDP <-> ADP + CTP  (cytosol)
   Genes: MAEO_RS00515
   KEGG R00570

3. UTP:ammonia ligase(ADP-forming), EC 6.3.4.2
   ATP + NH3 + UTP <-> ADP + Phosphate + CTP + 2 H+  (cytosol)
   Genes: pyrG
   KEGG R00571

4. 2'-Deoxyuridine 5'-triphosphate:oxydized-thioredoxin 2'-oxidoreductase, EC 1.17.4.2
   CTP + trdrd -> H2O + dCTP + trdox  (cytosol)
   KEGG R02022

5. ATP:dCDP phosphotransferase, EC 2.7.4.6
   ATP + dCDP <-> ADP + dCTP  (cytosol)
   Genes: MAEO_RS00515
   KEGG R02326

6. NADPH:oxidized-thioredoxin oxidoreductase, EC 1.6.4.5, 1.8.1.9
   NADPH + H+ + trdox <-> NADP + trdrd  (cytosol)
   Genes: trxR
   KEGG R02016

7. 2'-Deoxyuridine 5'-triphosphate:oxydized-thioredoxin 2'-oxidoreductase, EC 1.17.4.2
   UTP + trdrd -> H2O + dUTP + trdox  (cytosol)
   KEGG R02023

8. ATP:dUDP phosphotransferase, EC 2.7.4.6
   ATP + dUDP <-> ADP + dUTP  (cytosol)
   Genes: MAEO_RS00515
   KEGG R02331

9. dUTP nucleotidohydrolase, EC 3.6.1.19, 3.6.1.23
   H2O + dUTP -> PPi + 2 H+ + dUMP  (cytosol)
   Genes: MAEO_RS07040
   KEGG R02100

10. 2'-Deoxyuridine 5'-monophosphate phosphohydrolase, EC 3.1.3.5
   H2O + dUMP -> Phosphate + Deoxyuridine  (cytosol)
   Genes: surE
   KEGG R02102

11. 5,10-Methylenetetrahydrofolate:dUMP C-methyltransferase, EC 2.1.1.45
   5-10-Methylenetetrahydrofolate + dUMP -> dTMP + Dihydrofolate  (cytosol)
   Genes: MAEO_RS04810 and MAEO_RS05290
   KEGG R02101

12. ATP:dTMP phosphotransferase, EC 2.7.4.12, 2.7.4.13, 2.7.4.9
   ATP + H+ + dTMP <-> ADP + dTDP  (cytosol)
   Genes: tmk
   KEGG R02094

13. ATP:dTDP phosphotransferase, EC 2.7.4.6
   ATP + dTDP <-> ADP + TTP  (cytosol)
   Genes: MAEO_RS00515
   KEGG R02093

14. ATP:dCMP phosphotransferase, EC 2.7.4.14, 2.7.4.25
   ATP + H+ + dCMP <-> ADP + dCDP  (cytosol)
   Genes: cmk
   KEGG R01665

15. Orotidine-5'-phosphate:diphosphate phospho-alpha-D-ribosyl-transferase, EC 2.4.2.10
   PRPP + Orotate -> PPi + H+ + Orotidylic acid  (cytosol)
   Genes: pyrE and MAEO_RS06620
   KEGG R01870

16. orotidine-5'-phosphate carboxy-lyase (UMP-forming), EC 4.1.1.23
   H+ + Orotidylic acid -> CO2 + UMP  (cytosol)
   Genes: pyrF
   KEGG R00965

17. (S)-Dihydroorotate amidohydrolase, EC 3.5.2.3
   H2O + S-Dihydroorotate <-> H+ + N-Carbamoyl-L-aspartate  (cytosol)
   Genes: pyrC
   KEGG R01993

18. ITP:cytidine 5'-phosphotransferase, EC 2.7.1.48
   ITP + Cytidine <-> CMP + H+ + IDP  (cytosol)
   Genes: cmk
   KEGG R00962

19. uracil hydro-lyase (adding D-ribose 5-phosphate;pseudouridine-5'-phosphate-forming), EC 3.2.-.-, 4.2.1.70
   Uracil + ribose-5-phosphate -> H2O + Pseudouridine 5'-phosphate  (cytosol)
   Genes: truA
   KEGG R01055

20. P1,P4-bis(5'-uridyl)-tetraphosphate uridylohydrolase, EC 3.6.1.17
   H2O + UppppU -> UTP + H+ + UMP  (cytosol)
   Genes: MAEO_RS02965
   KEGG R00969

21. UTP:L-glutamine amido-ligase (ADP-forming), EC 6.3.4.2
   H2O + ATP + L-Glutamine + UTP -> ADP + Phosphate + L-Glutamate + CTP + 2 H+  (cytosol)
   Genes: pyrG
   KEGG R00573

22. ATP:UDP phosphotransferase, EC 2.7.4.6
   ATP + UDP <-> ADP + UTP  (cytosol)
   Genes: MAEO_RS00515
   KEGG R00156

23. hydrogen-carbonate:L-glutamine amido-ligase (ADP-forming, carbamate-phosphorylating), EC 6.3.5.5
   H2O + 2 ATP + L-Glutamine + H2CO3 -> 2 ADP + Phosphate + L-Glutamate + 2 H+ + Carbamoylphosphate  (cytosol)
   Genes: carB and carA and MAEO_RS00220 and MAEO_RS00215 and carA
   KEGG R00575

24. Carbamoyl-phosphate:L-aspartate carbamoyltransferase, EC 2.1.3.2
   L-Aspartate + Carbamoylphosphate -> Phosphate + H+ + N-Carbamoyl-L-aspartate  (cytosol)
   Genes: pyrB or pyrI
   KEGG R01397